Organism: Rhodothalassium salexigens DSM 2132. Proteins placed by automatic annotation (unreviewed entries).

Member: anhydro-N-acetylmuramic acid kinase (EC 2.7.1.170). Genes: anmK (EV659_101311, A0A4R2PRP4)
  1,6-anhydro-N-acetyl-beta-muramate + ATP + H2O = N-acetyl-D-muramate 6-phosphate + ADP + H(+) [RHEA:24952]

Pathway: 1,6-anhydro-N-acetylmuramate degradation (amino-sugar metabolism) in Rhodothalassium salexigens DSM 2132.
